Siroheme biosynthesis in Chitinophaga ginsengisoli

Class: Porphyrin-containing compound metabolism. Proteins placed by automatic annotation (unreviewed entries).

Sub-pathway: sirohydrochlorin from precorrin-2
Step 1 of 1: precorrin-2 dehydrogenase (EC 1.3.1.76). Genes: CLV42_10441 (A0A2P8GCS3)
  precorrin-2 + NAD(+) = sirohydrochlorin + NADH + 2 H(+) [RHEA:15613]
